One subsystem of EMBL GEMs Ruegeria atlantica CECT 4292, a genome-scale metabolic model of Ruegeria atlantica CECT 4292: 3 reactions and 5 genes.
The model file names no subsystems; reactions are grouped by the subsystem or pathway that their identifiers have in BiGG, VMH, KEGG or MetaCyc, so a group may be only a fragment of its pathway.

1. Fatty acid  CoA ligase  hexadecanoate, EC 6.2.1.3
   ATP + CoA + Hexadecanoate (n-C16:0) → AMP + Palmitoyl-CoA (n-C16:0CoA) + Diphosphate  (cytosol)
   Genes: RUA4292_RS14730 [WP_058278299_1] or RUA4292_RS14795 [WP_058278310_1] or WP_058279217.1 or RUA4292_RS22795 [WP_058279688_1] or RUA4292_RS12845 [WP_082637089_1]

2. Fatty acid  CoA ligase  hexadecenoate
   ATP + CoA + Hexadecenoate (n-C16:1) → AMP + Hexadecenoyl-CoA (n-C16:1CoA) + Diphosphate  (cytosol)
   Genes: RUA4292_RS14730 [WP_058278299_1] or RUA4292_RS14795 [WP_058278310_1] or RUA4292_RS22795 [WP_058279688_1]

3. Fatty acid  CoA ligase  octadecenoate
   ATP + CoA + Octadecenoate (n-C18:1) → AMP + Octadecenoyl-CoA (n-C18:1CoA) + Diphosphate  (cytosol)
   Genes: RUA4292_RS14730 [WP_058278299_1] or RUA4292_RS14795 [WP_058278310_1] or RUA4292_RS22795 [WP_058279688_1]

Subsystem: Fatty acid activation